# Phytohormone action > salicylic acid > perception and signal transduction > receptor protein (NPR3/4)

Organism: Aegilops tauschii
Source: MapMan bin assignment (PLAZA 5.0)

Genes assigned to this bin (1):
- AET3Gv20713100

Identifier: 11.8.2.1
Parent bin: Phytohormone action > salicylic acid > perception and signal transduction
